Organism: Lotus japonicus
Source: MapMan bin assignment (MapMan store resource 543)

Photoreceptor (3):
lotjagi2g1v0365900, lotjagi3g1v0276600, lotjagi4g1v0149200

Signalling factor (1):
lotjagi2g1v0304500

Signalling factor (2):
lotjagi1g1v0104800 lotjagi6g1v0045200

MapMan bin: External stimuli response > light > UV-A/blue light > phototropin-mediated photoperception
Identifier: 26.1.2.2
Parent bin: External stimuli response > light > UV-A/blue light
Child terms with annotated genes: External stimuli response > light > UV-A/blue light > phototropin-mediated photoperception > phototropin photoreceptor (3); External stimuli response > light > UV-A/blue light > phototropin-mediated photoperception > phototropin signalling factor (PKS) (1); External stimuli response > light > UV-A/blue light > phototropin-mediated photoperception > phototropin signalling factor (RPT2) (2)
